One subsystem of Sporosarcina_sp__MAG_01__testmultiplegenomes_RAST_fbamodel_SEED_model (TheMEMOLab/SalmonMicrobialGenomeAtlas_SMGA), a genome-scale metabolic model of Sporosarcina sp.: 13 reactions and 9 genes.
The model file names no subsystems; reactions are grouped by the subsystem or pathway that their identifiers have in BiGG, VMH, KEGG or MetaCyc, so a group may be only a fragment of its pathway.

1. 2 amino 4 hydroxy 6 D erythro 1 2 3 trihydroxypropyl 7 8 dihydropteridine glycolaldehyde lyase, EC 4.1.2.25
   Dihydroneopterin <=> Glycolaldehyde + 6-hydroxymethyl dihydropterin  (cytosol_0)
   Genes: Sporosarcina_sp._MAG_01__testmultiplegenomes.RAST.CDS.1500

2. ATP 2 amino 4 hydroxy 6 hydroxymethyl 7 8 dihydropteridine 6 pyrophosphotransferase, EC 2.7.6.3
   ATP + 6-hydroxymethyl dihydropterin => AMP + H+ + 2-Amino-4-hydroxy-6-hydroxymethyl-7-8-dihydropteridinediphosphate  (cytosol_0)
   Genes: Sporosarcina_sp._MAG_01__testmultiplegenomes.RAST.CDS.1499

3. 2 amino 4 hydroxy 6 hydroxymethyl 7 8 dihydropteridine diphosphate 4 aminobenzoate 2 amino 4 hydroxydihydropteridine 6 methenyltransferase, EC 2.5.1.15
   ABEE + 2-Amino-4-hydroxy-6-hydroxymethyl-7-8-dihydropteridinediphosphate => PPi + H+ + Dihydropteroate  (cytosol_0)
   Genes: Sporosarcina_sp._MAG_01__testmultiplegenomes.RAST.CDS.1501 or Sporosarcina_sp._MAG_01__testmultiplegenomes.RAST.CDS.1499

4. 2 amino 4 hydroxy 6 hydroxymethyl 7 8 dihydropteridine 4 aminobenzoate 2 amino 4 hydroxydihydropteridine 6 methenyltransferase, EC 2.5.1.15
   ABEE + 6-hydroxymethyl dihydropterin <=> H2O + Dihydropteroate  (cytosol_0)
   Genes: Sporosarcina_sp._MAG_01__testmultiplegenomes.RAST.CDS.1501 or Sporosarcina_sp._MAG_01__testmultiplegenomes.RAST.CDS.1499

5. 7,8-dihydropteroate:L-glutamate ligase (ADP-forming), EC 6.3.2.12, 6.3.2.17
   ATP + L-Glutamate + Dihydropteroate => ADP + Phosphate + H+ + Dihydrofolate  (cytosol_0)
   Genes: Sporosarcina_sp._MAG_01__testmultiplegenomes.RAST.CDS.2391 and Sporosarcina_sp._MAG_01__testmultiplegenomes.RAST.CDS.2391

6. 5 6 7 8 tetrahydrobiopterin NAD plus oxidoreductase, EC 1.5.1.34, 1.6.99.7
   NADH + H+ + Dihydrobiopterin <=> NAD + Tetrahydrobiopterin  (cytosol_0)
   Genes: Sporosarcina_sp._MAG_01__testmultiplegenomes.RAST.CDS.787

7. 5 6 7 8 tetrahydrobiopterin NADP plus oxidoreductase, EC 1.5.1.34
   NADPH + H+ + Dihydrobiopterin <=> NADP + Tetrahydrobiopterin  (cytosol_0)
   Genes: Sporosarcina_sp._MAG_01__testmultiplegenomes.RAST.CDS.787

8. chorismate:L-glutamine aminotransferase, EC 2.6.1.85
   L-Glutamine + Chorismate <=> L-Glutamate + ADC  (cytosol_0)
   Genes: Sporosarcina_sp._MAG_01__testmultiplegenomes.RAST.CDS.1503

9. 4-amino-4-deoxychorismate pyruvate-lyase, EC 4.1.3.38
   ADC => Pyruvate + H+ + ABEE  (cytosol_0)
   Genes: Sporosarcina_sp._MAG_01__testmultiplegenomes.RAST.CDS.1502

10. GTP 8 9 hydrolase, EC 3.5.4.16
   H2O + GTP => Formamidopyrimidine nucleoside triphosphate  (cytosol_0)
   Genes: Sporosarcina_sp._MAG_01__testmultiplegenomes.RAST.CDS.1784

11. formamidopyrimidine nucleoside triphosphate amidohydrolase, EC 3.5.4.16
   H2O + Formamidopyrimidine nucleoside triphosphate <=> Formate + H+ + 2,5-Diaminopyrimidine nucleoside triphosphate  (cytosol_0)
   Genes: Sporosarcina_sp._MAG_01__testmultiplegenomes.RAST.CDS.1784

12. 2 5 Diaminopyrimidine nucleoside triphosphate mutase, EC 3.5.4.16
   2,5-Diaminopyrimidine nucleoside triphosphate <=> 2,5-Diamino-6-(5'-triphosphoryl-3',4'-trihydroxy-2'-oxopentyl)- amino-4-oxopyrimidine  (cytosol_0)
   Genes: Sporosarcina_sp._MAG_01__testmultiplegenomes.RAST.CDS.1784 or Sporosarcina_sp._MAG_01__testmultiplegenomes.RAST.CDS.1855

13. 2 Amino 4 hydroxy 6 erythro 1 2 3 trihydroxypropyl dihydropteridine triphosphate hydrolase, EC 3.5.4.16
   2,5-Diamino-6-(5'-triphosphoryl-3',4'-trihydroxy-2'-oxopentyl)- amino-4-oxopyrimidine => H2O + 7,8-Dihydroneopterin 3'-triphosphate  (cytosol_0)
   Genes: Sporosarcina_sp._MAG_01__testmultiplegenomes.RAST.CDS.1784

Subsystem: Folate biosynthesis